Pathway: Teichoic acid biosynthesis - Micromonospora endophytica
KEGG pathway meno00552
Organism: Micromonospora endophytica (Prokaryotes > Bacteria > Actinomycetota > Micromonospora)
The steps and any description are KEGG's general ones. This genome's genes are matched to them by orthology.
Only part of this genome's gene assignments is listed here.
Class: Metabolism > Glycan biosynthesis and metabolism

[Reactions]
  di-trans,poly-cis-Undecaprenyl diphosphate => di-trans,poly-cis-Undecaprenyl phosphate. di-trans,poly-cis-Undecaprenyl diphosphate + H2O <=> di-trans,poly-cis-Undecaprenyl phosphate + Orthophosphate (R05627, EC 3.6.1.27). Catalysed by undecaprenyl-diphosphatase: uppP (Jiend_63520).
  N-Acetyl-alpha-D-glucosaminyl-diphospho-ditrans,octacis-undecaprenol + UDP-N-acetyl-D-mannosamine => N-Acetyl-beta-D-mannosaminyl-(1->4)-N-acetyl-alpha-D-glucosaminyl-diphospho-ditrans,octacis-undecaprenol. UDP-N-acetyl-D-mannosamine + N-Acetyl-alpha-D-glucosaminyl-diphospho-ditrans,octacis-undecaprenol <=> N-Acetyl-beta-D-mannosaminyl-(1->4)-N-acetyl-alpha-D-glucosaminyl-diphospho-ditrans,octacis-undecaprenol + UDP (R06129, EC 2.4.1.187). Catalysed by N-acetylglucosaminyldiphosphoundecaprenol N-acetyl-beta-D-mannosaminyltransferase: wecG (Jiend_27850).
  CDP-glycerol + 4-O-[(2R)-1-Glycerophospho]-N-acetyl-beta-D-mannosaminyl-(1->4)-N-acetyl-alpha-D-glucosaminyl-diphospho-ditrans,octacis-undecaprenol => PolyGroP-WTA. n CDP-glycerol + 4-O-[(2R)-1-Glycerophospho]-N-acetyl-beta-D-mannosaminyl-(1->4)-N-acetyl-alpha-D-glucosaminyl-diphospho-ditrans,octacis-undecaprenol <=> n CMP + PolyGroP-WTA (R12861, EC 2.7.8.12). Catalysed by CDP-glycerol glycerophosphotransferase: Jiend_23010.
